A KEGG organism pathway
Organism: Meleagris gallopavo (turkey) (Eukaryotes > Animals > Birds > Galliformes)
The steps and any description are KEGG's general ones. This genome's genes are matched to them by orthology.

[Reaction sequence 1]
1) Tetrahydrofolate <=> 5,10-Methylenetetrahydrofolate. 5,10-Methylenetetrahydrofolate + Glycine + H2O <=> Tetrahydrofolate + L-Serine (R00945, EC 2.1.2.1). Catalysed by glycine hydroxymethyltransferase: SHMT1 (100545847), SHMT2 (104916864).
2) 5,10-Methylenetetrahydrofolate <=> 5,10-Methenyltetrahydrofolate. 5,10-Methylenetetrahydrofolate + NADP+ <=> 5,10-Methenyltetrahydrofolate + NADPH (R01220, EC 1.5.1.5). Catalysed by methylenetetrahydrofolate dehydrogenase (NADP+) / methenyltetrahydrofolate cyclohydrolase / formyltetrahydrofolate synthetase: MTHFD1 (100542376). Alternatively: 5,10-Methylenetetrahydrofolate + NAD+ <=> 5,10-Methenyltetrahydrofolate + NADH (R01218, EC 1.5.1.15). Catalysed by methylenetetrahydrofolate dehydrogenase(NAD+) / 5,10-methenyltetrahydrofolate cyclohydrolase: MTHFD2 (100538988), MTHFD2L (100551458).
3) 5,10-Methenyltetrahydrofolate <=> 10-Formyltetrahydrofolate. 5,10-Methenyltetrahydrofolate + H2O <=> 10-Formyltetrahydrofolate + H+ (R01655, EC 3.5.4.9). Catalysed by methylenetetrahydrofolate dehydrogenase (NADP+) / methenyltetrahydrofolate cyclohydrolase / formyltetrahydrofolate synthetase: MTHFD1; methylenetetrahydrofolate dehydrogenase(NAD+) / 5,10-methenyltetrahydrofolate cyclohydrolase: MTHFD2, MTHFD2L.
4) 10-Formyltetrahydrofolate <=> Tetrahydrofolate. Tetrahydrofolate + Formate + ATP <=> ADP + Orthophosphate + 10-Formyltetrahydrofolate (R00943, EC 6.3.4.3). Catalysed by methylenetetrahydrofolate dehydrogenase (NADP+) / methenyltetrahydrofolate cyclohydrolase / formyltetrahydrofolate synthetase: MTHFD1; monofunctional C1-tetrahydrofolate synthase, mitochondrial: MTHFD1L (100542162).

[Reaction sequence 2]
1) L-Methionine => S-Adenosyl-L-methionine. Orthophosphate + Diphosphate + S-Adenosyl-L-methionine <=> ATP + L-Methionine + H2O (R00177, EC 2.5.1.6). Catalysed by S-adenosylmethionine synthetase: MAT2B (100541676), LOC100542503 (100542503), MAT1A (100550855), MAT2A (104916409).
2) S-Adenosyl-L-methionine => S-Adenosyl-L-homocysteine. S-Adenosyl-L-methionine + DNA cytosine <=> S-Adenosyl-L-homocysteine + 5-Methylcytosine in DNA (R04858, EC 2.1.1.37). Catalysed by DNA (cytosine-5)-methyltransferase 1: DNMT1 (104915934); DNA (cytosine-5)-methyltransferase 3: DNMT3A (100548727).
3) S-Adenosyl-L-homocysteine => L-Homocysteine. S-Adenosyl-L-homocysteine + H2O <=> Adenosine + L-Homocysteine (R00192, EC 3.13.2.1). Catalysed by adenosylhomocysteinase: AHCYL1 (100540150), AHCYL2 (100540878), AHCY (100542036).
4) L-Serine + L-Homocysteine => L-Cystathionine. L-Serine + L-Homocysteine <=> L-Cystathionine + H2O (R01290, EC 4.2.1.22). Catalysed by cystathionine beta-synthase: LOC100550886 (100550886), LOC100551038 (100551038).

[Reaction sequence 3]
1) Choline => Betaine aldehyde. Choline + Acceptor <=> Betaine aldehyde + Reduced acceptor (R01025, EC 1.1.99.1). Catalysed by choline dehydrogenase: CHDH (100544352).
2) Betaine aldehyde => Betaine. Betaine aldehyde + NAD+ + H2O <=> Betaine + NADH + 2 H+ (R02565, EC 1.2.1.8). Catalysed by aldehyde dehydrogenase family 7 member A1: ALDH7A1 (104915364). Alternatively: Betaine aldehyde + NADP+ + H2O <=> Betaine + NADPH + 2 H+ (R02566, EC 1.2.1.8). Catalysed by aldehyde dehydrogenase family 7 member A1: ALDH7A1.

[Reaction sequence 4]
1) Betaine => N,N-Dimethylglycine. Betaine + L-Homocysteine <=> N,N-Dimethylglycine + L-Methionine (R02821, EC 2.1.1.5). Catalysed by betaine-homocysteine S-methyltransferase: LOC100541641 (100541641).
2) N,N-Dimethylglycine => Sarcosine. N,N-Dimethylglycine + Tetrahydrofolate + Electron-transferring flavoprotein <=> Sarcosine + 5,10-Methylenetetrahydrofolate + Reduced electron-transferring flavoprotein (R01565, EC 1.5.8.4). Catalysed by dimethylglycine dehydrogenase: DMGDH (100541794).
3) Sarcosine => Glycine. Sarcosine + Tetrahydrofolate + Electron-transferring flavoprotein <=> Glycine + 5,10-Methylenetetrahydrofolate + Reduced electron-transferring flavoprotein (R00611, EC 1.5.8.3). Catalysed by sarcosine dehydrogenase: SARDH (100544931).

[Further reactions]
  L-Cystathionine => L-Cysteine. L-Cystathionine + H2O <=> L-Cysteine + Ammonia + 2-Oxobutanoate (R01001, EC 4.4.1.1). Catalysed by cystathionine gamma-lyase: CTH (100541672).
  5-Methyltetrahydrofolate <=> Tetrahydrofolate. 5-Methyltetrahydrofolate + L-Homocysteine <=> Tetrahydrofolate + L-Methionine (R00946, EC 2.1.1.13). Catalysed by 5-methyltetrahydrofolate--homocysteine methyltransferase: MTR (100549200).
  Tetrahydrofolate <=> 5,10-Methylenetetrahydrofolate. [Protein]-S8-aminomethyldihydrolipoyllysine + Tetrahydrofolate <=> Dihydrolipoylprotein + 5,10-Methylenetetrahydrofolate + Ammonia (R04125, EC 2.1.2.10). Catalysed by glycine cleavage system T protein (aminomethyltransferase): AMT (100549298).
  5,10-Methylenetetrahydrofolate => 5-Methyltetrahydrofolate. 5-Methyltetrahydrofolate + NADP+ <=> 5,10-Methylenetetrahydrofolate + NADPH + H+ (R01224, EC 1.5.1.53). Catalysed by methylenetetrahydrofolate reductase (NADPH): MTHFR (100543073).
  5,10-Methylenetetrahydrofolate <=> Dihydrofolate. dUMP + 5,10-Methylenetetrahydrofolate <=> Dihydrofolate + dTMP (R02101, EC 2.1.1.45). Catalysed by thymidylate synthase: TYMS (100538828).
  Dihydrofolate <=> Tetrahydrofolate. Tetrahydrofolate + NAD+ <=> Dihydrofolate + NADH + H+ (R00936, EC 1.5.1.3). Catalysed by dihydrofolate reductase: DHFR (100540725).
  Dihydrofolate <=> Tetrahydrofolate. Tetrahydrofolate + NADP+ <=> Dihydrofolate + NADPH + H+ (R00939, EC 1.5.1.3). Catalysed by dihydrofolate reductase: DHFR.
  5,10-Methenyltetrahydrofolate => Folinic acid. Folinic acid <=> 5,10-Methenyltetrahydrofolate + H2O (R02300, EC 2.1.2.10). Catalysed by glycine cleavage system T protein (aminomethyltransferase): AMT.
  Folinic acid => 5,10-Methenyltetrahydrofolate. ATP + Folinic acid + H+ <=> ADP + Orthophosphate + 5,10-Methenyltetrahydrofolate (R02301, EC 6.3.3.2). Catalysed by 5-formyltetrahydrofolate cyclo-ligase: MTHFS (100544823).
  5,10-Methenyltetrahydrofolate <=> 5-Formiminotetrahydrofolate. 5-Formiminotetrahydrofolate + H+ <=> 5,10-Methenyltetrahydrofolate + Ammonia (R02302, EC 4.3.1.4). Catalysed by glutamate formiminotransferase / formiminotetrahydrofolate cyclodeaminase: FTCD (100547304).
  5-Formiminotetrahydrofolate <=> Tetrahydrofolate. 5-Formiminotetrahydrofolate + L-Glutamate <=> Tetrahydrofolate + N-Formimino-L-glutamate (R02287, EC 2.1.2.5). Catalysed by glutamate formiminotransferase / formiminotetrahydrofolate cyclodeaminase: FTCD.
  5,10-Methenyltetrahydrofolate => Tetrahydrofolate. 5'-Phosphoribosylglycinamide + 5,10-Methenyltetrahydrofolate + H2O <=> 5'-Phosphoribosyl-N-formylglycinamide + Tetrahydrofolate (R04326, EC 2.1.2.2). Catalysed by phosphoribosylamine--glycine ligase / phosphoribosylglycinamide formyltransferase / phosphoribosylformylglycinamidine cyclo-ligase: GART (100539128), LOC100542357 (100542357).
  Folinic acid => Tetrahydrofolate. Folinic acid + L-Glutamate <=> Tetrahydrofolate + N-Formyl-L-glutamate (R03189, EC 2.1.2.5). Catalysed by glutamate formiminotransferase / formiminotetrahydrofolate cyclodeaminase: FTCD.
  10-Formyltetrahydrofolate => Tetrahydrofolate. 10-Formyltetrahydrofolate + NADP+ + H2O <=> Tetrahydrofolate + CO2 + NADPH + H+ (R00941, EC 1.5.1.6). Catalysed by formyltetrahydrofolate dehydrogenase: ALDH1L2 (100545356).
  10-Formyltetrahydrofolate <=> Tetrahydrofolate. 10-Formyltetrahydrofolate + 5'-Phosphoribosylglycinamide <=> Tetrahydrofolate + 5'-Phosphoribosyl-N-formylglycinamide (R04325, EC 2.1.2.2). Catalysed by phosphoribosylamine--glycine ligase / phosphoribosylglycinamide formyltransferase / phosphoribosylformylglycinamidine cyclo-ligase: GART, LOC100542357.
  10-Formyltetrahydrofolate <=> Tetrahydrofolate. 10-Formyltetrahydrofolate + 1-(5'-Phosphoribosyl)-5-amino-4-imidazolecarboxamide <=> Tetrahydrofolate + 1-(5'-Phosphoribosyl)-5-formamido-4-imidazolecarboxamide (R04560, EC 2.1.2.3). Catalysed by phosphoribosylaminoimidazolecarboxamide formyltransferase / IMP cyclohydrolase: ATIC (100550287).
  Glycine + S-Adenosyl-L-methionine => Sarcosine + S-Adenosyl-L-homocysteine. S-Adenosyl-L-methionine + Glycine <=> S-Adenosyl-L-homocysteine + Sarcosine (R00367, EC 2.1.1.20). Catalysed by glycine N-methyltransferase: GNMT (100540940).
  Folate => Tetrahydrofolate. Tetrahydrofolate + 2 NAD+ <=> Folate + 2 NADH + 2 H+ (R00937, EC 1.5.1.3). Catalysed by dihydrofolate reductase: DHFR.
  Folate => Tetrahydrofolate. Tetrahydrofolate + 2 NADP+ <=> Folate + 2 NADPH + 2 H+ (R00940, EC 1.5.1.3). Catalysed by dihydrofolate reductase: DHFR.
  Folate <=> Dihydrofolate. Dihydrofolate + NAD+ <=> Folate + NADH + H+ (R02235, EC 1.5.1.3). Catalysed by dihydrofolate reductase: DHFR.
  Folate <=> Dihydrofolate. Dihydrofolate + NADP+ <=> Folate + NADPH + H+ (R02236, EC 1.5.1.3). Catalysed by dihydrofolate reductase: DHFR.

[Other genes on the map]
  GLDC (100550110): glycine dehydrogenase (decarboxylating), mitochondrial [K00281; EC 1.4.4.2]
  DLD (100548628): dihydrolipoyl dehydrogenase, mitochondrial [K00382; EC 1.8.1.4]
  GCSH (100548915): glycine cleavage system H protein, mitochondrial [K02437]

Name of this pathway: One carbon pool by folate - Meleagris gallopavo (turkey)
KEGG pathway mgp00670
Class: Metabolism > Metabolism of cofactors and vitamins

[Modules complete in this genome]
  Methionine degradation (M00035)
  C1-unit interconversion, eukaryotes (M00141)
  Cysteine biosynthesis, homocysteine + serine => cysteine (M00338)
  Betaine biosynthesis, choline => betaine (M00555)
  Glycine cleavage system (M00621)
  Betaine metabolism, animals, betaine => glycine (M00974)
